# Mismatch repair - Lentzea xerophila
KEGG pathway lxr03430
Organism: Lentzea xerophila (Prokaryotes > Bacteria > Actinomycetota > Lentzea)
Genes are placed on KEGG's reference pathway by orthology. The organism may not use every step.
Only part of this genome's gene assignments is listed here.
Class: Genetic Information Processing > Replication and repair

DNA mismatch repair (MMR) is a highly conserved biological pathway that plays a key role in maintaining genomic stability. MMR corrects DNA mismatches generated during DNA replication, thereby preventing mutations from becoming permanent in dividing cells. MMR also suppresses homologous recombination and was recently shown to play a role in DNA damage signaling. Defects in MMR are associated with genome-wide instability, predisposition to certain types of cancer including HNPCC, resistance to certain chemotherapeutic agents, and abnormalities in meiosis and sterility in mammalian systems. The Escherichia coli MMR pathway has been extensively studied and is well characterized. In E. coli, the mismatch-activated MutS-MutL-ATP complex licenses MutH to incise the nearest unmethylated GATC sequence. UvrD and an exonuclease generate a gap. This gap is filled by pol III and DNA ligase. The GATC sites are then methylated by Dam. Several human MMR proteins have been identified based on their homology to E. coli MMR proteins. These include human homologs of MutS and MutL. Although E. coli MutS and MutL proteins are homodimers, human MutS and MutL homologs are heterodimers. The role of hemimethylated dGATC sites as a signal for strand discrimination is not conserved from E. coli to human. Human MMR is presumed to be nick-directed in vivo, and is thought to discriminate daughter and template strands using a strand-specific nick.

Genes:
  ligA (ACRSBM_03850): DNA ligase (NAD+) [K01972; EC 6.5.1.2]
  ligA (ACRSBM_13160): DNA ligase (NAD+) [K01972; EC 6.5.1.2]
  dnaE (ACRSBM_05740): DNA polymerase III subunit alpha [K02337; EC 2.7.7.7]
  dnaN (ACRSBM_38805): DNA polymerase III subunit beta [K02338; EC 2.7.7.7]
  dnaN (ACRSBM_40310): DNA polymerase III subunit beta [K02338; EC 2.7.7.7]
  xseA (ACRSBM_36105): exodeoxyribonuclease VII large subunit [K03601; EC 3.1.11.6]
  ACRSBM_36115: exodeoxyribonuclease VII small subunit [K03602; EC 3.1.11.6]
